Organism: Penelope pileata. Proteins placed by automatic annotation (unreviewed entries).

Sub-pathway: isocitrate from oxaloacetate
Step 1 of 2: citrate synthase (unknown stereospecificity) (EC 2.3.3.16); citrate (Si)-synthase (EC 2.3.3.1). Genes: Cs (PENPIL_R02326, A0A851P7A1)
  oxaloacetate + acetyl-CoA + H2O = citrate + CoA + H(+) [RHEA:16845]
Step 2 of 2: aconitate hydratase (EC 4.2.1.3). Genes: Aco2 (PENPIL_R01826, A0A851NXH0)
  citrate = D-threo-isocitrate [RHEA:10336]

Sub-pathway: succinate from succinyl-CoA (ligase route)
Step 1 of 1: succinate--CoA ligase (ADP-forming) (EC 6.2.1.5). Genes: Sucla2 (PENPIL_R08140, A0A851NS48)
  succinate + ATP + CoA = succinyl-CoA + ADP + phosphate [RHEA:17661]
Step 1 of 1: succinate--CoA ligase (GDP-forming) (EC 6.2.1.4). Genes: Suclg2 (PENPIL_R00550, A0A851P4Z7)
  GTP + succinate + CoA = succinyl-CoA + GDP + phosphate [RHEA:22120]

Sub-pathway: fumarate from succinate (eukaryal route)
Step 1 of 1: succinate dehydrogenase (EC 1.3.5.1). Genes: Sdhb (PENPIL_R08511, A0A851P9A0)
  a quinone + succinate = fumarate + a quinol [RHEA:40523]
Step 1 of 1: succinate dehydrogenase (EC 1.3.5.1). Genes: Sdha (PENPIL_R11148, A0A851NVX4)
  a quinone + succinate = fumarate + a quinol [RHEA:40523]
  (R)-malate + a quinone = enol-oxaloacetate + a quinol [RHEA:79827]
  (S)-malate + a quinone = enol-oxaloacetate + a quinol [RHEA:79831]
  a ubiquinone + succinate = a ubiquinol + fumarate [RHEA:13713]

Sub-pathway: (S)-malate from fumarate
Step 1 of 1: fumarate hydratase (EC 4.2.1.2). Genes: Fh (PENPIL_R11158, A0A851NYB1)
  (S)-malate = fumarate + H2O [RHEA:12460]

Pathway: tricarboxylic acid cycle (carbohydrate metabolism) in Penelope pileata.
